Organism: Homo sapiens
Evidence: text mining, prediction, high-throughput screens or automatic expansion of pathway diagrams; not curated as such by hand

Text-mined or predicted regulation:
- Transcription factors without a cited paper, each regulates transcription of [this gene product]: BCL3, BCLAF1, PAX5, POU2F2 [ENCODE-proximal]; FOXA1, STAT1 [PAZAR, DoRothEA confidence D]; NFATC1 [ReMap, DoRothEA confidence D]

Target: CLDND1
Identifier: Q9NY35
Protein name: Claudin domain-containing protein 1